Oxylipin biosynthesis in Actinidia chinensis var. chinensis

Class: Lipid metabolism. Proteins placed by automatic annotation (unreviewed entries).

Other members. Genes: CEY00_Acc33358 (A0A2R6P516), CEY00_Acc31921 (A0A2R6P6N4), CEY00_Acc32487 (A0A2R6P8D6), CEY00_Acc27296 (A0A2R6PKV0), CEY00_Acc22338 (A0A2R6PT97), CEY00_Acc27004 (A0A2R6PV77), CEY00_Acc17267 (A0A2R6QL39), CEY00_Acc17269 (A0A2R6QL56), CEY00_Acc09494 (A0A2R6RAJ6), CEY00_Acc09496 (A0A2R6RAJ7)
